Phytanic Acid Peroxisomal Oxidation (SMP0087390, PW088409)

Organism: Drosophila melanogaster
Category: Metabolite Pathway / Metabolic
Propagated by homology from SMP0000450

Description:
Phytanic acid, a branched chain fatty acid, is an important component of fatty acid intake, occuring in meat, fish and dairy products. Due to its methylation, it cannot be a substrate for acyl-CoA dehydrogenase and cannot enter the mitochondrial beta oxidation pathway. Phytanic acid is instead activated to its CoA ester form by a CoA synthetase to phytanoyl-CoA, where it can begin the first cycle of alpha oxidation. Phytanoyl-CoA is a substrate for a specific alpha-hydroxylase (Phytanoyl-CoA hydroxylase), which adds a hydroxyl group to the α-carbon of phytanic acid, creating the 19-carbon homologue, pristanic acid. Pristanic acid then undergoes further metabolism through beta oxidation.

Steps:
1. Phytanic acid + Adenosine triphosphate + Coenzyme A => Phytanoyl-CoA + Adenosine diphosphate + Pyrophosphate; catalysed by RE60616p (Fatp2); in Cytoplasm
2. Transport: Phytanoyl-CoA [Cytoplasm] => Phytanoyl-CoA [Peroxisome]; transporter: ATP-binding cassette sub-family D (Mdr65, Abcd1)
3. Oxygen + Oxoglutaric acid + Phytanoyl-CoA => Succinic acid + Carbon dioxide + 2-Hydroxyphytanoyl-CoA; EC 1.14.11.18; in Peroxisome
4. 2-Hydroxyphytanoyl-CoA => Pristanal + Formyl-CoA; catalysed by 2-hydroxyacyl-CoA lyase 1 (Hacl); EC 4.1.-.-; in Peroxisome
5. Water + Pristanal + NAD => Pristanic acid + NADH; catalysed by Aldehyde dehydrogenase (Aldh-III); EC 1.2.1.3; in Peroxisome

Linked pathways:
Phytanic Acid Peroxisomal Oxidation (SMP0000450) via Pristanic acid; Beta Oxidation via Pristanic acid, Acetyl-CoA, Propionyl-CoA, Isobutyryl-CoA

Proteins:
RE60616p (Fatp2, Q7KVJ6); LD40177p (Hacl, Q7K3B7); Aldehyde dehydrogenase (Aldh-III, A1Z6Z3); Multidrug resistance protein homolog 65 (Mdr65, Q9VRW3); CG2316, isoform A (Abcd1, Q7JUN3)

Metabolites:
2-Hydroxyphytanoyl-CoA; Acetyl-CoA; Adenosine diphosphate; Adenosine triphosphate; Carbon dioxide; Coenzyme A; Formyl-CoA; Isobutyryl-CoA; NAD; NADH; Oxoglutaric acid; Oxygen; Phytanic acid; Phytanoyl-CoA; Pristanal; Pristanic acid; Propionyl-CoA; Pyrophosphate; Succinic acid; Water

References:
PMID 10731132, PMID 12537568, PMID 12537572, PMID 2072901, PMID 11012721, PMID 12537569